L-methionine biosynthesis via de novo pathway in Trichomalopsis sarcophagae

Class: Amino-acid biosynthesis. Proteins placed by automatic annotation (unreviewed entries).

Other members. Genes: TSAR_006628 (A0A232EUN7)
